MapMan bin: Protein modification > lipidation > glycophosphatidylinositol (GPI) anchor addition > GPI pre-assembly > mannosyltransferase-I complex > alpha-1,4-mannosyltransferase component PIG-M
Species: Zostera marina
Database: MapMan bin assignment (PLAZA 5.0)
Identifier: 18.3.4.1.3.1
Parent bin: Protein modification > lipidation > glycophosphatidylinositol (GPI) anchor addition > GPI pre-assembly > mannosyltransferase-I complex

Genes assigned to this bin (1):
- Zosma05g26560
